A KEGG organism pathway
Organism: Guyparkeria sp. TX1
The steps and any description are KEGG's general ones. This genome's genes are matched to them by orthology.
Only part of this genome's gene assignments is listed here.

## Reactions
- Thiamin monophosphate => Thiamin diphosphate. ATP + Thiamin monophosphate <=> ADP + Thiamin diphosphate (R00617, EC 2.7.4.16). Catalysed by thiamine-monophosphate kinase: thiL (VWP12_04625).

The pathway described above: Thiamine metabolism - Guyparkeria sp. TX1
KEGG pathway guy00730
Class: Metabolism > Metabolism of cofactors and vitamins
